Organism: Oryza sativa Japonica Group. PlantSEED functional roles with their genes and reactions; genes were assigned by protein similarity to curated Arabidopsis enzymes.

Ethanolamine kinase (EC 2.7.1.82)
  genes: LOC_Os09g26700.1
  ATP + Aminoethanol <=> ADP + H+ + Phosphoethanolamine
Ethanolamine-phosphate cytidylyltransferase (EC 2.7.7.14)
  genes: LOC_Os08g12830.1, LOC_Os12g02820.1, LOC_Os10g24810.1, LOC_Os11g03050.1
  CTP + H+ + Phosphoethanolamine <=> PPi + CDPethanolamine
Ethanolaminephosphotransferase (EC 2.7.8.1)
  genes: LOC_Os02g02750.2, LOC_Os06g10280.1
  CDPethanolamine + 1,2-Diacyl-sn-glycerol <=> CMP + H+ + L-1-PHOSPHATIDYL-ETHANOLAMINE
Phosphatidylserine decarboxylase (EC 4.1.1.65)
  genes: LOC_Os03g01216.1, LOC_Os01g72940.1
  H+ + L-1-PHOSPHATIDYL-SERINE <=> CO2 + L-1-PHOSPHATIDYL-ETHANOLAMINE

PlantSEED subsystem: Phosphatidylethanolamine biosynthesis.
Class: Lipids
MetaCyc pathways covered: phosphatidylethanolamine biosynthesis I; phosphatidylethanolamine biosynthesis II